DNA replication in Mangrovimonas spongiae

Class: Genetic information processing. Proteins placed by automatic annotation (unreviewed entries).

Other members. Genes: EJA19_00545 (A0A3R9N8C9)
